Lipid metabolism > lipid degradation > phospholipase activities
Setaria viridis, MapMan bin assignment (PLAZA 5.0)

Identifier: 5.7.2
Parent bin: Lipid metabolism > lipid degradation
Child terms with annotated genes: Lipid metabolism > lipid degradation > phospholipase activities > phospholipase A1 activities (25); Lipid metabolism > lipid degradation > phospholipase activities > phospholipase A2 activities (26); Lipid metabolism > lipid degradation > phospholipase activities > phospholipase C activities (5); Lipid metabolism > lipid degradation > phospholipase activities > phospholipase D activities (12)

Lipid metabolism > lipid degradation > phospholipase activities > phospholipase A1 activities (25):
LOC117833950, LOC117836673, LOC117847338, LOC117849223, LOC117850036, LOC117850539, LOC117850579, LOC117854261, LOC117854744, LOC117855094, LOC117855135, LOC117855564, LOC117855768, LOC117857806, LOC117858700, LOC117859222, LOC117859750, LOC117861678, LOC117864663, LOC117864947, LOC117864948, LOC117865093, Sevir.3G064500, Sevir.5G253900, Sevir.8G111000

Lipid metabolism > lipid degradation > phospholipase activities > phospholipase A2 activities (26):
LOC117833570, LOC117833610, LOC117833894, LOC117834127, LOC117835507, LOC117835686, LOC117836630, LOC117837241, LOC117838818, LOC117839229, LOC117840812, LOC117840813, LOC117841697, LOC117843471, LOC117844543, LOC117845248, LOC117848732, LOC117855955, LOC117860159, LOC117860215, LOC117860262, LOC117860274, LOC117866536, LOC117866699, Sevir.2G034700,
Sevir.3G354900

Lipid metabolism > lipid degradation > phospholipase activities > phospholipase C activities (5):
LOC117859079 LOC117859036 LOC117838744 LOC117866719 LOC117837516

Lipid metabolism > lipid degradation > phospholipase activities > phospholipase D activities (12):
LOC117834176, LOC117835950, LOC117837450, LOC117838732, LOC117843879, LOC117844771, LOC117845082, LOC117846916, LOC117848876, LOC117852524, LOC117856068, LOC117856133
